A KEGG organism pathway
Organism: Kaistella faecalis (Prokaryotes > Bacteria > Bacteroidota > Kaistella)
The steps and any description are KEGG's general ones. This genome's genes are matched to them by orthology.

Genes
* secY (LL667_04955): preprotein translocase subunit SecY [K03076]
* secE (LL667_08635): preprotein translocase subunit SecE [K03073]
* secG (LL667_02015): preprotein translocase subunit SecG [K03075]
* secD (LL667_10620): protein translocase subunit SecD [K12257]
* yajC (LL667_08065): preprotein translocase subunit YajC [K03210]
* yidC (LL667_08220): membrane protein insertase YidC [K03217]
* secA (LL667_06520): preprotein translocase subunit SecA [K03070; EC 7.4.2.8]
* ffh (LL667_11070): signal recognition particle protein [K03106; EC 3.6.5.4]
* ffs (LL667_01360): signal recognition particle sRNA small type [K01983]
* ftsY (LL667_04295): signal recognition particle-docking protein FtsY [K03110]
* LL667_08115: twin-arginine translocase TatA/TatE family subunit [K03116]
* tatC (LL667_02240): twin-arginine translocase subunit TatC [K03118]
* lepB (LL667_10785): signal peptidase I [K03100; EC 3.4.21.89]
* LL667_07915: lipoprotein signal peptidase [K03101; EC 3.4.23.36]

This pathway is Protein export - Kaistella faecalis.
KEGG pathway cfae03060
Class: Genetic Information Processing > Folding, sorting and degradation

The protein export is the active transport of proteins from the cytoplasm to the exterior of the cell, or to the periplasmic compartment in Gram-negative bacteria. The sec dependent pathway is the general protein export system that transports newly synthesized proteins into or across the cell membrane. The translocation channel is formed from a conserved trimeric membrane protein complex, called the Sec61/SecY complex. The twin-arginine translocation (Tat) pathway is another protein transport system that transports folded proteins in bacteria, archaea, and chloroplasts. Many Tat systems comprise three functionally different membrane proteins, TatA, TatB, and TatC, but TatA and TatE seem to have overlapping functions, with TatA having by far the more important role.
